Polypeptide chain elongation in Microvirga makkahensis

Class: Protein biosynthesis. Proteins placed by automatic annotation (unreviewed entries).

Other members. Genes: efp (GR328_06230, A0A7X3MQ12)
